# Bacterial secretion system - Bradyrhizobium guangdongense
KEGG pathway bgq03070
Organism: Bradyrhizobium guangdongense (Prokaryotes > Bacteria > Alphaproteobacteria > Bradyrhizobium)
Derived from the reference map by orthology, which does not show that the pathway is active here.
Class: Environmental Information Processing > Membrane transport

[Genes]
X265_19060: channel protein TolC [K12340]
X265_25830: transporter [K12340]
X265_12905: HlyD family type I secretion periplasmic adaptor subunit [K11003]
X265_12910: type I secretion system permease/ATPase [K11004]
X265_40095: EscJ/YscJ/HrcJ family type III secretion inner membrane ring protein [K03222]
X265_40065: EscR/YscR/HrcR family type III secretion system export apparatus protein [K03226]
X265_40060: EscS/YscS/HrcS family type III secretion system export apparatus protein [K03227]
X265_40055: EscT/YscT/HrcT family type III secretion system export apparatus protein [K03228]
X265_40050: EscU/YscU/HrcU family type III secretion system export apparatus switch protein [K03229]
X265_40130: EscV/YscV/HrcV family type III secretion system export apparatus protein [K03230]
X265_40080: EscN/YscN/HrcN family type III secretion system ATPase [K03224; EC 7.4.2.8]
X265_40070: YscQ/HrcQ family type III secretion apparatus protein [K03225]
X265_40085: HrpE/YscL family type III secretion apparatus protein [K03223]
gspD (X265_38190): type II secretion system protein GspD [K02453]
gspD (X265_12810): type II secretion system protein GspD [K02453]
X265_38140: type II secretion system F family protein [K02455]
X265_12830: hypothetical protein [K02455]
gspG (X265_38145): type II secretion system protein GspG [K02456]
gspG (X265_12875): type II secretion system protein GspG [K02456]
X265_38150: type II secretion system protein GspH [K02457]
gspH (X265_12835): type II secretion system protein GspH [K02457]
X265_38155: general secretion pathway protein GspI [K02458]
X265_12840: hypothetical protein [K02458]
X265_12845: hypothetical protein [K02459]
X265_38160: general secretion pathway protein GspK [K02460]
X265_12820: hypothetical protein [K02460]
X265_38165: hypothetical protein [K02461]
X265_12850: hypothetical protein [K02461]
X265_38170: general secretion pathway protein GspM [K02462]
X265_38135: type II/IV secretion system protein [K02454; EC 7.4.2.8]
X265_12825: type II/IV secretion system protein [K02454; EC 7.4.2.8]
X265_15145: preprotein translocase subunit SecD [K03072]
secD (X265_20260): protein translocase subunit SecD [K03072]
secF (X265_20255): protein translocase subunit SecF [K03074]
X265_22925: preprotein translocase subunit SecE [K03073]
X265_20595: preprotein translocase subunit SecG [K03075]
X265_22735: preprotein translocase subunit SecY [K03076]
X265_22740: preprotein translocase subunit SecY [K03076]
yajC (X265_20265): preprotein translocase subunit YajC [K03210]
X265_04540: membrane protein insertase YidC [K03217]
X265_02945: preprotein translocase subunit SecA [K03070; EC 7.4.2.8]
X265_01900: signal recognition particle-docking protein FtsY [K03110]
X265_01035: protein-export chaperone SecB [K03071]
X265_01855: signal recognition particle protein [K03106; EC 3.6.5.4]
X265_20315: twin-arginine translocase TatA/TatE family subunit [K03116]
tatB (X265_20310): twin-arginine translocase subunit TatB [K03117]
tatC (X265_20305): twin-arginine translocase subunit TatC [K03118]
X265_12745: conjugal transfer protein TraG [K03205; EC 7.4.2.8]
X265_36280: conjugal transfer protein TraG [K03205; EC 7.4.2.8]
X265_06090: conjugal transfer protein TraG [K03205; EC 7.4.2.8]
